DTTP biosynthesis in Metallosphaera tengchongensis

Class: Pyrimidine metabolism. Proteins placed by automatic annotation (unreviewed entries).

Member: thymidylate synthase (FAD) (EC 2.1.1.148). Genes: thyX (GWK48_02970, A0A6N0NUB7)
  dUMP + (6R)-5,10-methylene-5,6,7,8-tetrahydrofolate + NADPH + H(+) = dTMP + (6S)-5,6,7,8-tetrahydrofolate + NADP(+) [RHEA:29043]
